# biotinidase deficiency pathway

Organism: Rattus rattus
Source: Rat Genome Database Pathway Ontology annotations
Evidence codes: ISO sequence orthology

A late onset form of multiple carboxylase deficiency due to defects in the biotin recycling biotinidase enzyme.

Genes annotated directly (2):
- Btd (biotinidase): ISO from SMPDB
- Spcs1 (signal peptidase complex subunit 1): ISO from SMPDB

Identifier: PW:0002254
Parent terms: is a multiple carboxylase deficiency pathway
